One subsystem of Brevinema_sp__NWS_MAG_00002__testmultiplegenomes_RAST_fbamodel_SEED_model (TheMEMOLab/SalmonMicrobialGenomeAtlas_SMGA), a genome-scale metabolic model of Brevinema sp.: 5 reactions and 4 genes.
The model file names no subsystems; reactions are grouped by the subsystem or pathway that their identifiers have in BiGG, VMH, KEGG or MetaCyc, so a group may be only a fragment of its pathway.

reaction | equation | compartment | EC | gene rule | PMID
ATP:(R)-glycerate 3-phosphotransferase | ATP + Glycerate => ADP + H+ + 3-Phosphoglycerate | cytosol_0 | 2.7.1.31 | Brevinema_sp._NWS_MAG_00002__testmultiplegenomes.RAST.CDS.979 | -
3-Phospho-D-glycerate:NAD+ 2-oxidoreductase | NAD + 3-Phosphoglycerate <=> NADH + H+ + 3-Phosphonooxypyruvate | cytosol_0 | 1.1.1.95 | Brevinema_sp._NWS_MAG_00002__testmultiplegenomes.RAST.CDS.780 | -
5,10-Methylenetetrahydrofolate:glycine hydroxymethyltransferase | H2O + Glycine + 5-10-Methylenetetrahydrofolate <=> L-Serine + Tetrahydrofolate | cytosol_0 | 2.1.2.1 | Brevinema_sp._NWS_MAG_00002__testmultiplegenomes.RAST.CDS.902 | -
L-serine ammonia-lyase | L-Serine => NH3 + Pyruvate | cytosol_0 | 4.2.1.13, 4.3.1.17, 4.3.1.19 | Brevinema_sp._NWS_MAG_00002__testmultiplegenomes.RAST.CDS.861 and Brevinema_sp._NWS_MAG_00002__testmultiplegenomes.RAST.CDS.861 | -
Succinyl-CoA:glycine C-succinyl-transferase(decarboxylating) | H+ + Glycine + Succinyl-CoA => CoA + 5-Aminolevulinate + CO2 | cytosol_0 | 2.3.1.37 | unknown gene | -

Subsystem: Glycine, serine and threonine metabolism